A KEGG organism pathway
Organism: Dermacentor albipictus (winter tick) (Eukaryotes > Animals > other Arthropods > Chelicerates)
Genes are placed on KEGG's reference pathway by orthology. The organism may not use every step.

Reaction sequence 1:
1) Acyl-CoA + Acetyl-CoA => 3-Oxoacyl-CoA. Acyl-CoA + Acetyl-CoA <=> CoA + 3-Oxoacyl-CoA (R00391, EC 2.3.1.16). Catalysed by acetyl-CoA acyltransferase 2: yip2 (135912590); acetyl-CoA acyltransferase: Mtpbeta (135910488).
2) 3-Oxoacyl-CoA <=> (3S)-3-Hydroxyacyl-CoA. (3S)-3-Hydroxyacyl-CoA + NAD+ <=> 3-Oxoacyl-CoA + NADH + H+ (R01778, EC 1.1.1.211, 1.1.1.35). Catalysed by 3-hydroxyacyl-CoA dehydrogenase: 139048193; enoyl-CoA hydratase / long-chain 3-hydroxyacyl-CoA dehydrogenase: Mtpalpha (135910487).
3) (3S)-3-Hydroxyacyl-CoA <=> trans-2,3-Dehydroacyl-CoA. (3S)-3-Hydroxyacyl-CoA <=> trans-2,3-Dehydroacyl-CoA + H2O (R02685, EC 4.2.1.17). Catalysed by enoyl-CoA hydratase: 135921891; enoyl-CoA hydratase / long-chain 3-hydroxyacyl-CoA dehydrogenase: Mtpalpha.
4) trans-2,3-Dehydroacyl-CoA => Acyl-CoA. Acyl-CoA + NADP+ <=> trans-2,3-Dehydroacyl-CoA + NADPH + H+ (R07162, EC 1.3.1.38). Catalysed by mitochondrial enoyl-[acyl-carrier protein] reductase / trans-2-enoyl-CoA reductase: 139060065, 139060066.
5) From the substrate of step 1: Butanoyl-CoA + Acetyl-CoA => 3-Oxohexanoyl-CoA. Acetyl-CoA + Butanoyl-CoA <=> CoA + 3-Oxohexanoyl-CoA (R01177, EC 2.3.1.16). Catalysed by acetyl-CoA acyltransferase 2: yip2; acetyl-CoA acyltransferase: Mtpbeta.
6) 3-Oxohexanoyl-CoA <=> (S)-Hydroxyhexanoyl-CoA. (S)-Hydroxyhexanoyl-CoA + NAD+ <=> 3-Oxohexanoyl-CoA + NADH + H+ (R04748, EC 1.1.1.211, 1.1.1.35). Catalysed by 3-hydroxyacyl-CoA dehydrogenase: 139048193; enoyl-CoA hydratase / long-chain 3-hydroxyacyl-CoA dehydrogenase: Mtpalpha.
7) (S)-Hydroxyhexanoyl-CoA <=> trans-Hex-2-enoyl-CoA. (S)-Hydroxyhexanoyl-CoA <=> trans-Hex-2-enoyl-CoA + H2O (R04749, EC 4.2.1.17). Catalysed by enoyl-CoA hydratase: 135921891; enoyl-CoA hydratase / long-chain 3-hydroxyacyl-CoA dehydrogenase: Mtpalpha.
8) trans-Hex-2-enoyl-CoA => Hexanoyl-CoA. trans-Hex-2-enoyl-CoA + NADPH + H+ <=> Hexanoyl-CoA + NADP+ (R06985, EC 1.3.1.38). Catalysed by mitochondrial enoyl-[acyl-carrier protein] reductase / trans-2-enoyl-CoA reductase: 139060065, 139060066.
9) Hexanoyl-CoA + Acetyl-CoA => 3-Oxooctanoyl-CoA. Hexanoyl-CoA + Acetyl-CoA <=> CoA + 3-Oxooctanoyl-CoA (R04747, EC 2.3.1.16). Catalysed by acetyl-CoA acyltransferase 2: yip2; acetyl-CoA acyltransferase: Mtpbeta.
10) 3-Oxooctanoyl-CoA <=> (S)-3-Hydroxyoctanoyl-CoA. (S)-3-Hydroxyoctanoyl-CoA + NAD+ <=> 3-Oxooctanoyl-CoA + NADH + H+ (R04745, EC 1.1.1.211, 1.1.1.35). Catalysed by 3-hydroxyacyl-CoA dehydrogenase: 139048193; enoyl-CoA hydratase / long-chain 3-hydroxyacyl-CoA dehydrogenase: Mtpalpha.
11) (S)-3-Hydroxyoctanoyl-CoA <=> trans-Oct-2-enoyl-CoA. (S)-3-Hydroxyoctanoyl-CoA <=> trans-Oct-2-enoyl-CoA + H2O (R04746, EC 4.2.1.17). Catalysed by enoyl-CoA hydratase: 135921891; enoyl-CoA hydratase / long-chain 3-hydroxyacyl-CoA dehydrogenase: Mtpalpha.
12) trans-Oct-2-enoyl-CoA => Octanoyl-CoA. Octanoyl-CoA + NADP+ <=> trans-Oct-2-enoyl-CoA + NADPH + H+ (R03776, EC 1.3.1.38). Catalysed by mitochondrial enoyl-[acyl-carrier protein] reductase / trans-2-enoyl-CoA reductase: 139060065, 139060066.
13) Octanoyl-CoA + Acetyl-CoA => 3-Oxodecanoyl-CoA. Octanoyl-CoA + Acetyl-CoA <=> CoA + 3-Oxodecanoyl-CoA (R03778, EC 2.3.1.16). Catalysed by acetyl-CoA acyltransferase 2: yip2; acetyl-CoA acyltransferase: Mtpbeta.
14) 3-Oxodecanoyl-CoA <=> (S)-Hydroxydecanoyl-CoA. (S)-Hydroxydecanoyl-CoA + NAD+ <=> 3-Oxodecanoyl-CoA + NADH + H+ (R04743, EC 1.1.1.211, 1.1.1.35). Catalysed by 3-hydroxyacyl-CoA dehydrogenase: 139048193; enoyl-CoA hydratase / long-chain 3-hydroxyacyl-CoA dehydrogenase: Mtpalpha.
15) (S)-Hydroxydecanoyl-CoA <=> trans-Dec-2-enoyl-CoA. (S)-Hydroxydecanoyl-CoA <=> trans-Dec-2-enoyl-CoA + H2O (R04744, EC 4.2.1.17). Catalysed by enoyl-CoA hydratase: 135921891; enoyl-CoA hydratase / long-chain 3-hydroxyacyl-CoA dehydrogenase: Mtpalpha.
16) trans-Dec-2-enoyl-CoA => Decanoyl-CoA. Decanoyl-CoA + NADP+ <=> trans-Dec-2-enoyl-CoA + NADPH + H+ (R04753, EC 1.3.1.38). Catalysed by mitochondrial enoyl-[acyl-carrier protein] reductase / trans-2-enoyl-CoA reductase: 139060065, 139060066.
17) Decanoyl-CoA + Acetyl-CoA => 3-Oxododecanoyl-CoA. Decanoyl-CoA + Acetyl-CoA <=> CoA + 3-Oxododecanoyl-CoA (R04742, EC 2.3.1.16). Catalysed by acetyl-CoA acyltransferase 2: yip2; acetyl-CoA acyltransferase: Mtpbeta.
18) 3-Oxododecanoyl-CoA <=> (S)-3-Hydroxydodecanoyl-CoA. (S)-3-Hydroxydodecanoyl-CoA + NAD+ <=> 3-Oxododecanoyl-CoA + NADH + H+ (R04741, EC 1.1.1.211, 1.1.1.35). Catalysed by 3-hydroxyacyl-CoA dehydrogenase: 139048193; enoyl-CoA hydratase / long-chain 3-hydroxyacyl-CoA dehydrogenase: Mtpalpha.
19) (S)-3-Hydroxydodecanoyl-CoA <=> 2-trans-Dodecenoyl-CoA. (S)-3-Hydroxydodecanoyl-CoA <=> 2-trans-Dodecenoyl-CoA + H2O (R04170, EC 4.2.1.17). Catalysed by enoyl-CoA hydratase: 135921891; enoyl-CoA hydratase / long-chain 3-hydroxyacyl-CoA dehydrogenase: Mtpalpha.
20) 2-trans-Dodecenoyl-CoA => Lauroyl-CoA. Lauroyl-CoA + NADP+ <=> 2-trans-Dodecenoyl-CoA + NADPH + H+ (R03856, EC 1.3.1.38). Catalysed by mitochondrial enoyl-[acyl-carrier protein] reductase / trans-2-enoyl-CoA reductase: 139060065, 139060066.
21) Lauroyl-CoA + Acetyl-CoA => 3-Oxotetradecanoyl-CoA. Lauroyl-CoA + Acetyl-CoA <=> CoA + 3-Oxotetradecanoyl-CoA (R03858, EC 2.3.1.16). Catalysed by acetyl-CoA acyltransferase 2: yip2; acetyl-CoA acyltransferase: Mtpbeta.
22) 3-Oxotetradecanoyl-CoA <=> (S)-3-Hydroxytetradecanoyl-CoA. (S)-3-Hydroxytetradecanoyl-CoA + NAD+ <=> 3-Oxotetradecanoyl-CoA + NADH (R04739, EC 1.1.1.211, 1.1.1.35). Catalysed by 3-hydroxyacyl-CoA dehydrogenase: 139048193; enoyl-CoA hydratase / long-chain 3-hydroxyacyl-CoA dehydrogenase: Mtpalpha.
23) (S)-3-Hydroxytetradecanoyl-CoA <=> trans-Tetradec-2-enoyl-CoA. (S)-3-Hydroxytetradecanoyl-CoA <=> trans-Tetradec-2-enoyl-CoA + H2O (R04740, EC 4.2.1.17). Catalysed by enoyl-CoA hydratase: 135921891; enoyl-CoA hydratase / long-chain 3-hydroxyacyl-CoA dehydrogenase: Mtpalpha.
24) trans-Tetradec-2-enoyl-CoA => Tetradecanoyl-CoA. Tetradecanoyl-CoA + NADP+ <=> trans-Tetradec-2-enoyl-CoA + NADPH + H+ (R03989, EC 1.3.1.38). Catalysed by mitochondrial enoyl-[acyl-carrier protein] reductase / trans-2-enoyl-CoA reductase: 139060065, 139060066.
25) Tetradecanoyl-CoA + Acetyl-CoA => 3-Oxopalmitoyl-CoA. Tetradecanoyl-CoA + Acetyl-CoA <=> CoA + 3-Oxopalmitoyl-CoA (R03991, EC 2.3.1.16). Catalysed by acetyl-CoA acyltransferase 2: yip2; acetyl-CoA acyltransferase: Mtpbeta.
26) 3-Oxopalmitoyl-CoA <=> (S)-3-Hydroxyhexadecanoyl-CoA. (S)-3-Hydroxyhexadecanoyl-CoA + NAD+ <=> 3-Oxopalmitoyl-CoA + NADH + H+ (R04737, EC 1.1.1.211, 1.1.1.35). Catalysed by 3-hydroxyacyl-CoA dehydrogenase: 139048193; enoyl-CoA hydratase / long-chain 3-hydroxyacyl-CoA dehydrogenase: Mtpalpha.
27) (S)-3-Hydroxyhexadecanoyl-CoA <=> trans-Hexadec-2-enoyl-CoA. (S)-3-Hydroxyhexadecanoyl-CoA <=> trans-Hexadec-2-enoyl-CoA + H2O (R04738, EC 4.2.1.17). Catalysed by enoyl-CoA hydratase: 135921891; enoyl-CoA hydratase / long-chain 3-hydroxyacyl-CoA dehydrogenase: Mtpalpha.
28) trans-Hexadec-2-enoyl-CoA => Palmitoyl-CoA. Palmitoyl-CoA + NADP+ <=> trans-Hexadec-2-enoyl-CoA + NADPH + H+ (R01278, EC 1.3.1.38). Catalysed by mitochondrial enoyl-[acyl-carrier protein] reductase / trans-2-enoyl-CoA reductase: 139060065, 139060066.

Further reactions:
Palmitoyl-CoA => Hexadecanoic acid. Palmitoyl-CoA + H2O <=> CoA + Hexadecanoic acid (R01274, EC 3.1.2.22). Catalysed by palmitoyl-protein thioesterase: 139048128.
Malonyl-CoA + Very-long-chain acyl-CoA => Very-long-chain 3-oxoacyl-CoA. Very-long-chain acyl-CoA + Malonyl-CoA <=> Very-long-chain 3-oxoacyl-CoA + CO2 + CoA (R10825, EC 2.3.1.199). Catalysed by elongation of very long chain fatty acids protein 6: Baldspot (135902643); elongation of very long chain fatty acids protein 4: 135900651, 135914073; elongation of very long chain fatty acids protein 7: 135896144, 135898692, 135898693, 135898694, 135898697, 135898698, 135898699, 135898700, 135898701, 135898702, 135898741, 135898742, 135898743, 135898744, 135898745, 135898747, 135898771, 135898810, 135898813, 135898852, 135898853, 135898855, 135898893, 135899175, 135899177, 135901297, 135901362, 135902366, 135902367, 135902368, 135902391, 135903717, 135905159, 135905360, 135905521, 135905522, 135905523, 135905548, 135906296, 135911708, 135914068, 135914069, 135914070, 135914071, 135914072, 135915663, 135915664, 135915680, 135915682, 135915683, 135915684, 135920699, 135920704, 135920706, 135920826, 139050462, 139057430, 139057439, 139057600, 139059342, 139060002, 139060003, 139060024.
Very-long-chain 3-oxoacyl-CoA => Very-long-chain (3R)-3-hydroxyacyl-CoA. Very-long-chain (3R)-3-hydroxyacyl-CoA + NADP+ <=> Very-long-chain 3-oxoacyl-CoA + NADPH + H+ (R10826, EC 1.1.1.330). Catalysed by 17beta-estradiol 17-dehydrogenase / very-long-chain 3-oxoacyl-CoA reductase: 135899424.
Very-long-chain (3R)-3-hydroxyacyl-CoA => Very-long-chain trans-2,3-dehydroacyl-CoA. Very-long-chain (3R)-3-hydroxyacyl-CoA <=> Very-long-chain trans-2,3-dehydroacyl-CoA + H2O (R10827, EC 4.2.1.134). Catalysed by very-long-chain (3R)-3-hydroxyacyl-CoA dehydratase: Hacd2 (135910246), Hacd1 (135911118).
Very-long-chain trans-2,3-dehydroacyl-CoA => Long-chain acyl-CoA. Very-long-chain acyl-CoA + NADP+ <=> Very-long-chain trans-2,3-dehydroacyl-CoA + NADPH + H+ (R10828, EC 1.3.1.93). Catalysed by very-long-chain enoyl-CoA reductase: Sc2 (135896554).

The pathway described above: Fatty acid elongation - Dermacentor albipictus (winter tick)
KEGG pathway dalb00062
Class: Metabolism > Lipid metabolism

Modules complete in this genome:
Fatty acid elongation in endoplasmic reticulum (M00415)
Fatty acid elongation in mitochondria (M00085)
